EMBL GEMs Acinetobacter boissieri ANC 4422: Lipopolysaccharide Biosynthesis / Recycling
Organism: Acinetobacter boissieri ANC 4422
32 reactions and 19 genes.
The model file names no subsystems; reactions are grouped by the subsystem or pathway that their identifiers have in BiGG, VMH, KEGG or MetaCyc, so a group may be only a fragment of its pathway.

- D-Arabinose 5-phosphate + H2O + Phosphoenolpyruvate => 3-Deoxy-D-manno-octulosonate 8-phosphate + Phosphate in the cytosol. 3-deoxy -D-manno-octulosonic -acid 8-phosphate synthase (EC 2.5.1.55), encoded by WP_092747963.1 or WP_092748938.1.
- H2O + 3-Deoxy-D-manno-octulosonate 8-phosphate => 3-Deoxy-D-manno-2-octulosonate + Phosphate in the cytosol. 3-deoxy-manno-octulosonate-8-phosphatase (EC 3.1.3.45), encoded by WP_092747167.1.
- CTP + 3-Deoxy-D-manno-2-octulosonate => CMP-3-deoxy-D-manno-octulosonate + Diphosphate in the cytosol. 3-deoxy-manno-octulosonate cytidylyltransferase (EC 2.7.7.38), encoded by WP_092749300.1.
- CMP-3-deoxy-D-manno-octulosonate + 2,3,2'3'-Tetrakis(beta-hydroxymyristoyl)-D-glucosaminyl-1,6-beta-D-glucosamine 1,4'-bisphosphate => CMP + H+ + KDO-lipid IV(A) in the cytosol. 3-deoxy-D-manno-octulosonic acid transferase (EC 2.4.99.12), encoded by WP_092746564.1.
- CMP-3-deoxy-D-manno-octulosonate + KDO-lipid IV(A) => CMP + H+ + KDO(2)-lipid IV(A) in the cytosol. 3-deoxy-D-manno-octulosonic acid transferase (EC 2.4.99.13), encoded by WP_092746564.1.
- Dodecanoyl-ACP (n-C12:0ACP) + KDO(2)-lipid IV(A) => Acyl carrier protein + KDO(2)-lipid IV(A) with laurate in the cytosol. Endotoxin Synthesis (lauroyl transferase) (EC 2.3.1.241), encoded by WP_092748530.1.
- (R)-3-Hydroxytetradecanoyl-[acyl-carrier protein] + UDP-N-acetyl-D-glucosamine <=> Acyl carrier protein + UDP-3-O-(3-hydroxytetradecanoyl)-N-acetylglucosamine in the cytosol. UDP-N-acetylglucosamine acyltransferase (EC 2.3.1.129), encoded by WP_092747135.1 or (WP_092747135.1 and WP_092747615.1).
- H2O + UDP-3-O-(3-hydroxytetradecanoyl)-N-acetylglucosamine => Acetate + UDP-3-O-(3-hydroxytetradecanoyl)-D-glucosamine in the cytosol. UDP-3-O-acetylglucosamine deacetylase (EC 3.5.1.108), encoded by WP_092746511.1.
- (R)-3-Hydroxytetradecanoyl-[acyl-carrier protein] + UDP-3-O-(3-hydroxytetradecanoyl)-D-glucosamine => Acyl carrier protein + H+ + UDP-2,3-bis(3-hydroxytetradecanoyl)glucosamine in the cytosol. UDP-3-O-(3-hydroxymyristoyl)glucosamine acyltransferase (EC 2.3.1.191), encoded by WP_092747137.1.
- 2,3-Bis(3-hydroxytetradecanoyl)-beta-D-glucosaminyl 1-phosphate + UDP-2,3-bis(3-hydroxytetradecanoyl)glucosamine => H+ + Lipid A Disaccharide + UDP in the cytosol. Lipid A disaccaride synthase (EC 2.4.1.182), encoded by WP_092748915.1.
- ATP + Lipid A Disaccharide => ADP + H+ + 2,3,2'3'-Tetrakis(beta-hydroxymyristoyl)-D-glucosaminyl-1,6-beta-D-glucosamine 1,4'-bisphosphate in the cytosol. Tetraacyldisaccharide 4'kinase (EC 2.7.1.130), encoded by WP_092749302.1.
- H2O + UDP-2,3-bis(3-hydroxytetradecanoyl)glucosamine => 2 H+ + 2,3-Bis(3-hydroxytetradecanoyl)-beta-D-glucosaminyl 1-phosphate + UMP in the cytosol. UDP-sugar hydrolase (EC 3.6.1.54), encoded by WP_092746881.1.
- KDO(2)-lipid IV(A) with laurate + Myristoyl-ACP (n-C14:0ACP) => Acyl carrier protein + KDO(2)-lipid (A) in the cytosol. Endotoxin Synthesis (myristoyl transferase) (EC 2.3.1.243), no gene assigned.
- ADP-L-glycero-D-manno-heptose + KDO(2)-lipid (A) => ADP + H+ + Heptosyl-kdo2-lipidA in the cytosol. Heptosyltransferase I (LPS core synthesis) (EC 2.4), no gene assigned.
- ADP-L-glycero-D-manno-heptose + Heptosyl-kdo2-lipidA => ADP + H+ + Heptosyl-heptosyl-kdo2-lipidA in the cytosol. Heptosyltransferase II (LPS core synthesis) (EC 2), no gene assigned.
- Heptosyl-heptosyl-kdo2-lipidA + UDPglucose => H+ + UDP + Glucosyl-heptosyl-heptosyl-kdo2-lipidA in the cytosol. Glucosyltransferase (LPS core synthesis) (glucosyl-(1->4Hep1)-heptosyl-(1->3)-heptosyl-(1->5)-kdo2-lipidA), encoded by WP_092746680.1.
- ADP-L-glycero-D-manno-heptose + Glucosyl-heptosyl-heptosyl-kdo2-lipidA => ADP + H+ + Heptosyl-glucosyl-heptosyl-heptosyl-kdo2-lipidA in the cytosol. Heptosyltransferase (LPS core synthesis) (heptosyl-(1->3Hep2)-glucosyl-(1->4Hep1)-heptosyl-(1->3)-heptosyl-(1->5)-kdo2-lipidA), no gene assigned.
- ATP [cytosol] + H2O [cytosol] + Heptosyl-glucosyl-heptosyl-heptosyl-kdo2-lipidA [cytosol] => ADP [cytosol] + H+ [cytosol] + Phosphate [cytosol] + Heptosyl-glucosyl-heptosyl-heptosyl-kdo2-lipidA [periplasm]. Geobacter metallireucens modelified lipid A transport via ABC system (periplasm), encoded by WP_092747242.1.
- Undecaprenyl phosphate-4-amino-4-deoxy-L-arabinose + Heptosyl-glucosyl-heptosyl-heptosyl-kdo2-lipidA => Undecaprenyl phosphate + 4-Amino-4-deoxy-L-arabinose modified core oligosaccharide lipid A (G. metallireducens, variant 1) in the periplasm. 4-amino-4-deoxy-L-arabinotransferase (LPS lipid A modification, periplasmic face of membrane)), no gene assigned.
- ATP [cytosol] + H2O [cytosol] + 4-Amino-4-deoxy-L-arabinose modified core oligosaccharide lipid A (G. metallireducens, variant 1) [periplasm] => ADP [cytosol] + H+ [cytosol] + Phosphate [cytosol] + 4-Amino-4-deoxy-L-arabinose modified core oligosaccharide lipid A (G. metallireducens, variant 1) [extracellular space]. G. metallireducens core lipid A transport via ABC system (periplasm to extracellular), no gene assigned.
- Undecaprenyl phosphate [periplasm] => Undecaprenyl phosphate [cytosol]. Undecaprenyl phosphate transport (cytoplasm to periplasm), no gene assigned.
- ATP [cytosol] + H2O [cytosol] + KDO(2)-lipid (A) [cytosol] => ADP [cytosol] + H+ [cytosol] + Phosphate [cytosol] + KDO(2)-lipid (A) [periplasm]. Lipid A transport via ABC system (periplasm), encoded by WP_092747242.1.
- KDO(2)-lipid (A) + Phosphatidylethanolamine (dihexadec-9enoyl, n-C16:1) => 1,2-Diacyl-sn-glycerol (dihexadec-9-enoyl, n-C16:1) + Phosphoethanolamine KDO(2)-lipid (A) in the periplasm. Phosphoethanolamine transferase (c-C16:1), encoded by WP_092748378.1.
- Phosphoethanolamine KDO(2)-lipid (A) [periplasm] => Phosphoethanolamine KDO(2)-lipid (A) [extracellular space]. Phosphoethanolamine lipid A transport via vector (periplasm to extracellular), no gene assigned.
- Sedoheptulose 7-phosphate => D-Glycero-D-manno-heptose 7-phosphate in the cytosol. Sedoheptulose 7-phosphate isomerase (EC 5.3.1.28), no gene assigned.
- ATP + D-Glycero-D-manno-heptose 7-phosphate => ADP + D-Glycero-D-manno-heptose 1,7-bisphosphate + H+ in the cytosol. D-glycero-D-manno-heptose 7-phosphate kinase, encoded by WP_092746678.1.
- D-Glycero-D-manno-heptose 1,7-bisphosphate + H2O => D-Glycero-D-manno-heptose 1-phosphate + Phosphate in the cytosol. D-glycero-D-manno-heptose 1,7-bisphosphate phosphatase, encoded by WP_092748574.1.
- ATP + D-Glycero-D-manno-heptose 1-phosphate + H+ => ADP-D-glycero-D-manno-heptose + Diphosphate in the cytosol. D-glycero-D-manno-hepose 1-phosphate adenyltransferase (EC 2.7.7.70), encoded by WP_092746678.1.
- ADP-D-glycero-D-manno-heptose => ADP-L-glycero-D-manno-heptose in the cytosol. ADP-D-glycero-D-manno-heptose epimerase (EC 5.1.3.20), encoded by WP_092748828.1.
- NAD+ + UDP-D-glucuronate => CO2 + NADH + UDP-4-keto-pyranose in the cytosol. UDP-glucuronate C-4'' decarboxylase (EC 1.1.1.305), no gene assigned.
- L-Glutamate + UDP-4-keto-pyranose <=> 2-Oxoglutarate + Uridine 5''-diphospho-{beta}-4-deoxy-4-amino-L-arabinose in the cytosol. UDP-4''-ketopentose:UDP-4-amino-4-deoxy-L-arabinose aminotransferase (EC 2.6.1.87), no gene assigned.
- Undecaprenyl phosphate-4-amino-4-deoxy-L-arabinose [cytosol] => Undecaprenyl phosphate-4-amino-4-deoxy-L-arabinose [periplasm]. Transport (cytoplasm to periplasm), no gene assigned.

Genes: WP_092748828.1, WP_092748530.1, WP_092746680.1, WP_092747242.1, WP_092746678.1, WP_092748574.1, WP_092749300.1, WP_092747167.1, WP_092747963.1, WP_092748938.1, WP_092748915.1, WP_092746564.1, WP_092748378.1, WP_092749302.1, WP_092747137.1, WP_092747135.1, WP_092747615.1, WP_092746511.1, WP_092746881.1